# Chromatin organisation > DNA methylation > RNA-directed DNA methylation (RdDM) pathway > DNA methylation accessory complex (DDR)

Organism: Vanilla planifolia
Source: MapMan bin assignment (PLAZA 5.0)

Chromatin organisation > DNA methylation > RNA-directed DNA methylation (RdDM) pathway > DNA methylation accessory complex (DDR) > component DMS3 (1):
- HPP92_001908

Chromatin organisation > DNA methylation > RNA-directed DNA methylation (RdDM) pathway > DNA methylation accessory complex (DDR) > component RDM1 (1):
HPP92_009615

Identifier: 12.5.1.14
Parent bin: Chromatin organisation > DNA methylation > RNA-directed DNA methylation (RdDM) pathway
Child terms with annotated genes: Chromatin organisation > DNA methylation > RNA-directed DNA methylation (RdDM) pathway > DNA methylation accessory complex (DDR) > component DMS3 (1); Chromatin organisation > DNA methylation > RNA-directed DNA methylation (RdDM) pathway > DNA methylation accessory complex (DDR) > component RDM1 (1)
